Organism: Daucus carota
Source: MapMan bin assignment (PLAZA 5.0)

MIP family (47):
DCAR_003972, DCAR_011688, DCAR_027966, DCAR_008388, DCAR_025576, DCAR_004963, DCAR_010136, DCAR_016943, DCAR_025376, DCAR_018767, DCAR_006439, DCAR_015532, DCAR_008498, DCAR_006062, DCAR_009669, DCAR_021454, DCAR_020629, DCAR_007576, DCAR_004627, DCAR_002095, DCAR_020187, DCAR_005175, DCAR_007716, DCAR_029982, DCAR_008738,
DCAR_019901, DCAR_003692, DCAR_010137, DCAR_003970, DCAR_027677, DCAR_027164, DCAR_032140, DCAR_000619, DCAR_009445, DCAR_014981, DCAR_006482, DCAR_023234, DCAR_018810, DCAR_013699, DCAR_002275, DCAR_006837, DCAR_011794, DCAR_019902, DCAR_006123, DCAR_003175, DCAR_027550, DCAR_024203

Anion channel (8):
DCAR_008164, DCAR_028190, DCAR_004227, DCAR_012941, DCAR_000882, DCAR_012940, DCAR_020291, DCAR_008900

Anion channel (17):
DCAR_010551, DCAR_032212, DCAR_002740, DCAR_027749, DCAR_024973, DCAR_006529, DCAR_006184, DCAR_008998, DCAR_008281, DCAR_013442, DCAR_008671, DCAR_020397, DCAR_015137, DCAR_008525, DCAR_023097, DCAR_023198, DCAR_010552

Copper cation channel (6):
DCAR_001242, DCAR_007413, DCAR_007414, DCAR_010431, DCAR_010432, DCAR_012150

Magnesium cation transporter (1):
DCAR_020822

Calcium-dependent anion channel (1):
DCAR_031423

MCU calcium uniporter complex (6):
DCAR_009346 DCAR_012755 DCAR_003108 DCAR_010971 DCAR_019506 DCAR_018593

Mechanosensitive ion channel (3):
DCAR_022250, DCAR_012456, DCAR_018381

VIC superfamily (65):
DCAR_000306, DCAR_000685, DCAR_001493, DCAR_002235, DCAR_002355, DCAR_002478, DCAR_002934, DCAR_003422, DCAR_003919, DCAR_005383, DCAR_005721, DCAR_006065, DCAR_006258, DCAR_006675, DCAR_006695, DCAR_007690, DCAR_007903, DCAR_009298, DCAR_009987, DCAR_010608, DCAR_011060, DCAR_011061, DCAR_011386, DCAR_013010, DCAR_013011,
DCAR_014737, DCAR_014808, DCAR_014857, DCAR_015525, DCAR_016955, DCAR_016957, DCAR_016959, DCAR_017459, DCAR_017845, DCAR_018795, DCAR_018797, DCAR_018845, DCAR_018849, DCAR_019181, DCAR_019394, DCAR_019395, DCAR_020088, DCAR_020108, DCAR_020310, DCAR_021245, DCAR_021677, DCAR_022489, DCAR_022886, DCAR_023261, DCAR_023756,
DCAR_024200, DCAR_024742, DCAR_025405, DCAR_026122, DCAR_026659, DCAR_026661, DCAR_027919, DCAR_028970, DCAR_030630, DCAR_030650, DCAR_030654, DCAR_030656, DCAR_030657, DCAR_030659, DCAR_030660

CorA family (21):
DCAR_029278, DCAR_026676, DCAR_025557, DCAR_025554, DCAR_018454, DCAR_029279, DCAR_001830, DCAR_025558, DCAR_016306, DCAR_021345, DCAR_005073, DCAR_018453, DCAR_025555, DCAR_029171, DCAR_013317, DCAR_024207, DCAR_017062, DCAR_017061, DCAR_015491, DCAR_021894, DCAR_001740

AMT family (11):
DCAR_028872, DCAR_013069, DCAR_002293, DCAR_006236, DCAR_017155, DCAR_030772, DCAR_003052, DCAR_015368, DCAR_005856, DCAR_002694, DCAR_013197

Mechanosensitive ion channel (20):
DCAR_011664, DCAR_016743, DCAR_009518, DCAR_003714, DCAR_008625, DCAR_006271, DCAR_022419, DCAR_009516, DCAR_009515, DCAR_020021, DCAR_009517, DCAR_004384, DCAR_003447, DCAR_022826, DCAR_013897, DCAR_010498, DCAR_022944, DCAR_023867, DCAR_000820, DCAR_022179

Mechanosensitive cation channel (2):
DCAR_014040, DCAR_011609

Calcium-permeable channel (19):
DCAR_002752 DCAR_003239 DCAR_003880 DCAR_005819 DCAR_007867 DCAR_009537 DCAR_011076 DCAR_011578 DCAR_012828 DCAR_018406 DCAR_019343 DCAR_019752 DCAR_020044 DCAR_021153 DCAR_021663 DCAR_024943 DCAR_027883 DCAR_028354 DCAR_030893

Chloride anion channel (1):
DCAR_015969

Ligand-gated cation channel (38):
DCAR_011954, DCAR_014712, DCAR_013135, DCAR_012701, DCAR_015112, DCAR_017949, DCAR_017951, DCAR_009294, DCAR_020927, DCAR_002683, DCAR_019278, DCAR_015113, DCAR_003376, DCAR_011955, DCAR_026594, DCAR_010196, DCAR_010195, DCAR_009766, DCAR_017952, DCAR_021177, DCAR_006588, DCAR_012699, DCAR_019277, DCAR_030378, DCAR_003904,
DCAR_009863, DCAR_022988, DCAR_012947, DCAR_017953, DCAR_017115, DCAR_007974, DCAR_005246, DCAR_002961, DCAR_023117, DCAR_002959, DCAR_024665, DCAR_012698, DCAR_013136

MapMan bin: Solute transport > channels
Identifier: 24.3
Parent bin: Solute transport
Child terms with annotated genes: Solute transport > channels > MIP family (47); Solute transport > channels > anion channel (SLAC) (8); Solute transport > channels > anion channel (QUAC/ALMT) (17); Solute transport > channels > copper cation channel (COPT) (6); Solute transport > channels > magnesium cation transporter (MMgT) (1); Solute transport > channels > calcium-dependent anion channel (Ca-ClC) (1); Solute transport > channels > MCU calcium uniporter complex (6); Solute transport > channels > mechanosensitive ion channel (Piezo) (3); Solute transport > channels > VIC superfamily (65); Solute transport > channels > CorA family (21); Solute transport > channels > AMT family (11); Solute transport > channels > mechanosensitive ion channel (MSL) (20); Solute transport > channels > mechanosensitive cation channel (MCA) (2); Solute transport > channels > calcium-permeable channel (OSCA) (19); Solute transport > channels > chloride anion channel (VCCN) (1); Solute transport > channels > ligand-gated cation channel (GLR) (38)
